Glycolysis / Gluconeogenesis - Mycobacterium gallinarum
KEGG pathway mgau00010
Organism: Mycobacterium gallinarum (Prokaryotes > Bacteria > Actinomycetota > Mycobacterium)
Genes are placed on KEGG's reference pathway by orthology. The organism may not use every step.
Class: Metabolism > Carbohydrate metabolism

Glycolysis is the process of converting glucose into pyruvate and generating small amounts of ATP (energy) and NADH (reducing power). It is a central pathway that produces important precursor metabolites: six-carbon compounds of glucose-6P and fructose-6P and three-carbon compounds of glycerone-P, glyceraldehyde-3P, glycerate-3P, phosphoenolpyruvate, and pyruvate. Acetyl-CoA, another important precursor metabolite, is produced by oxidative decarboxylation of pyruvate. When the enzyme genes of this pathway are examined in completely sequenced genomes, the reaction steps of three-carbon compounds from glycerone-P to pyruvate form a conserved core module, which is found in almost all organisms and which sometimes contains operon structures in bacterial genomes. Gluconeogenesis is a synthesis pathway of glucose from noncarbohydrate precursors. It is essentially a reversal of glycolysis with minor variations of alternative paths.

## Glycolysis (Embden-Meyerhof pathway), glucose => pyruvate (module M00001, complete in this genome)
1. alpha-D-Glucose => alpha-D-Glucose 6-phosphate. ATP + alpha-D-Glucose <=> ADP + alpha-D-Glucose 6-phosphate (R01786, EC 2.7.1.2). Catalysed by glucokinase: MGALJ_54280. Alternatively: Polyphosphate + alpha-D-Glucose <=> Polyphosphate + alpha-D-Glucose 6-phosphate (R02189, EC 2.7.1.63). Catalysed by polyphosphate glucokinase: MGALJ_09180.
2. alpha-D-Glucose 6-phosphate <=> D-Fructose 6-phosphate (R13199, EC 5.3.1.9). Catalysed by glucose-6-phosphate isomerase: pgi (MGALJ_34140).
3. D-Fructose 6-phosphate => D-Fructose 1,6-bisphosphate. ATP + D-Fructose 6-phosphate <=> ADP + D-Fructose 1,6-bisphosphate (R00756, EC 2.7.1.11). Catalysed by 6-phosphofructokinase 2: pfkB (MGALJ_01530); ATP-dependent phosphofructokinase / diphosphate-dependent phosphofructokinase: pfkA (MGALJ_05570).
4. D-Fructose 1,6-bisphosphate <=> Glycerone phosphate + D-Glyceraldehyde 3-phosphate (R01068, EC 4.1.2.13). Catalysed by fructose-bisphosphate aldolase, class I: MGALJ_19300; fructose-bisphosphate aldolase, class II: fbaA (MGALJ_49160).
5. Glycerone phosphate <=> D-Glyceraldehyde 3-phosphate. D-Glyceraldehyde 3-phosphate <=> Glycerone phosphate (R01015, EC 5.3.1.1). Catalysed by triosephosphate isomerase (TIM): tpiA (MGALJ_12030).
6. D-Glyceraldehyde 3-phosphate <=> 3-Phospho-D-glyceroyl phosphate. D-Glyceraldehyde 3-phosphate + Orthophosphate + NAD+ <=> 3-Phospho-D-glyceroyl phosphate + NADH + H+ (R01061, EC 1.2.1.12). Catalysed by glyceraldehyde 3-phosphate dehydrogenase (phosphorylating): gapA (MGALJ_12010).
7. 3-Phospho-D-glyceroyl phosphate <=> 3-Phospho-D-glycerate. ATP + 3-Phospho-D-glycerate <=> ADP + 3-Phospho-D-glyceroyl phosphate (R01512, EC 2.7.2.3). Catalysed by phosphoglycerate kinase: pgk (MGALJ_12020).
8. 3-Phospho-D-glycerate <=> 2-Phospho-D-glycerate. 2-Phospho-D-glycerate <=> 3-Phospho-D-glycerate (R01518, EC 5.4.2.11). Catalysed by 2,3-bisphosphoglycerate-dependent phosphoglycerate mutase: gpmA (MGALJ_50750).
9. 2-Phospho-D-glycerate <=> Phosphoenolpyruvate. 2-Phospho-D-glycerate <=> Phosphoenolpyruvate + H2O (R00658, EC 4.2.1.11). Catalysed by enolase 1/2/3: eno (MGALJ_33040).
10. Phosphoenolpyruvate => Pyruvate. ATP + Pyruvate <=> ADP + Phosphoenolpyruvate (R00200, EC 2.7.1.40). Catalysed by pyruvate kinase: pyk (MGALJ_19990).

## Pyruvate oxidation, pyruvate => acetyl-CoA (module M00307, complete in this genome)
1. Pyruvate + Thiamin diphosphate => 2-(alpha-Hydroxyethyl)thiamine diphosphate. Pyruvate + Thiamin diphosphate <=> 2-(alpha-Hydroxyethyl)thiamine diphosphate + CO2 (R00014, EC 1.2.4.1). Catalysed by pyruvate dehydrogenase E1 component subunit alpha: pdhA (MGALJ_01460); pyruvate dehydrogenase E1 component subunit beta: acoB (MGALJ_01450); pyruvate dehydrogenase E1 component: aceE (MGALJ_21270).
2. 2-(alpha-Hydroxyethyl)thiamine diphosphate + Enzyme N6-(lipoyl)lysine <=> [Dihydrolipoyllysine-residue acetyltransferase] S-acetyldihydrolipoyllysine + Thiamin diphosphate (R03270, EC 1.2.4.1). Catalysed by pyruvate dehydrogenase E1 component subunit alpha: pdhA; pyruvate dehydrogenase E1 component subunit beta: acoB; pyruvate dehydrogenase E1 component: aceE.
3. [Dihydrolipoyllysine-residue acetyltransferase] S-acetyldihydrolipoyllysine <=> Acetyl-CoA + Enzyme N6-(dihydrolipoyl)lysine. Acetyl-CoA + Enzyme N6-(dihydrolipoyl)lysine <=> CoA + [Dihydrolipoyllysine-residue acetyltransferase] S-acetyldihydrolipoyllysine (R02569, EC 2.3.1.12). Catalysed by pyruvate dehydrogenase E2 component (dihydrolipoyllysine-residue acetyltransferase): MGALJ_01440, MGALJ_20810.
- Alternative to steps 1-3: Pyruvate => Acetyl-CoA. Pyruvate + CoA + NAD+ <=> Acetyl-CoA + CO2 + NADH + H+ (R00209, EC 1.2.1.104). Catalysed by pyruvate dehydrogenase E1 component subunit alpha: pdhA; pyruvate dehydrogenase E1 component subunit beta: acoB; pyruvate dehydrogenase E1 component: aceE; dihydrolipoyl dehydrogenase: lpdA (MGALJ_50470); pyruvate dehydrogenase E2 component (dihydrolipoyllysine-residue acetyltransferase): MGALJ_01440, MGALJ_20810. Alternatively: 2 Reduced ferredoxin + Acetyl-CoA + CO2 + 2 H+ <=> 2 Oxidized ferredoxin + Pyruvate + CoA (R01196, EC 1.2.7.11). Catalysed by 2-oxoglutarate/2-oxoacid ferredoxin oxidoreductase subunit alpha: MGALJ_23470; 2-oxoglutarate/2-oxoacid ferredoxin oxidoreductase subunit beta: orB (MGALJ_23460).
4. Enzyme N6-(dihydrolipoyl)lysine <=> Enzyme N6-(lipoyl)lysine. Enzyme N6-(dihydrolipoyl)lysine + NAD+ <=> Enzyme N6-(lipoyl)lysine + NADH + H+ (R07618, EC 1.8.1.4). Catalysed by dihydrolipoyl dehydrogenase: lpdA.

## Further reactions
- D-Fructose 1,6-bisphosphate => D-Fructose 6-phosphate. D-Fructose 1,6-bisphosphate + H2O <=> D-Fructose 6-phosphate + Orthophosphate (R00762, EC 3.1.3.11). Catalysed by fructose-1,6-bisphosphatase II: glpX (MGALJ_31330).
- beta-D-Glucose => beta-D-Glucose 6-phosphate. ATP + beta-D-Glucose <=> ADP + beta-D-Glucose 6-phosphate (R01600, EC 2.7.1.2). Catalysed by glucokinase: MGALJ_54280.
- alpha-D-Glucose 6-phosphate <=> beta-D-Glucose 6-phosphate (R02739, EC 5.3.1.9). Catalysed by glucose-6-phosphate isomerase: pgi.
- alpha-D-Glucose 6-phosphate <=> beta-D-Fructose 6-phosphate (R02740, EC 5.3.1.9). Catalysed by glucose-6-phosphate isomerase: pgi.
- D-Fructose 6-phosphate <=> D-Fructose 1,6-bisphosphate. Diphosphate + D-Fructose 6-phosphate <=> Orthophosphate + D-Fructose 1,6-bisphosphate (R00764, EC 2.7.1.90). Catalysed by ATP-dependent phosphofructokinase / diphosphate-dependent phosphofructokinase: pfkA.
- Pyruvate <=> Phosphoenolpyruvate. ATP + Pyruvate + H2O <=> AMP + Phosphoenolpyruvate + Orthophosphate (R00199, EC 2.7.9.2). Catalysed by pyruvate, water dikinase: ppsA_1 (MGALJ_01680).
- Ethanol <=> Acetaldehyde. Ethanol + NADP+ <=> Acetaldehyde + NADPH + H+ (R00746, EC 1.1.1.2). Catalysed by alcohol dehydrogenase (NADP+): adhC2 (MGALJ_05150).
- Ethanol <=> Acetaldehyde. Ethanol + NAD+ <=> Acetaldehyde + NADH + H+ (R00754, EC 1.1.1.1). Catalysed by alcohol dehydrogenase: MGALJ_13480; S-(hydroxymethyl)glutathione dehydrogenase / alcohol dehydrogenase: MGALJ_37130, MGALJ_46630; alcohol dehydrogenase, propanol-preferring: adhA (MGALJ_16980), MGALJ_39720, MGALJ_48960, MGALJ_56500.

## Compounds on the reference map, across all species
Pyruvate; Acetyl-CoA; D-Glucose; Acetate; Oxaloacetate; Thiamin diphosphate; Phosphoenolpyruvate; Acetaldehyde; D-Fructose 6-phosphate; D-Glucose 1-phosphate; Glycerone phosphate; D-Glyceraldehyde 3-phosphate; (S)-Lactate; 3-Phospho-D-glycerate; beta-D-Glucose; 3-Phospho-D-glyceroyl phosphate; alpha-D-Glucose; D-Fructose 1,6-bisphosphate; Ethanol; 2-Phospho-D-glycerate; alpha-D-Glucose 6-phosphate; 2,3-Bisphospho-D-glycerate; beta-D-Glucose 6-phosphate; Salicin; 2-(alpha-Hydroxyethyl)thiamine diphosphate; Arbutin; Arbutin 6-phosphate; Salicin 6-phosphate; Enzyme N6-(lipoyl)lysine; Enzyme N6-(dihydrolipoyl)lysine; [Dihydrolipoyllysine-residue acetyltransferase] S-acetyldihydrolipoyllysine

## Modules complete in this genome
- Glycolysis, core module involving three-carbon compounds (M00002)
- Gluconeogenesis, oxaloacetate => fructose-6P (M00003)
- Glycolysis (Embden-Meyerhof pathway), glucose => pyruvate (M00001)
- Pyruvate oxidation, pyruvate => acetyl-CoA (M00307)

## Related pathways
- Citrate cycle (TCA cycle); Pentose phosphate pathway; Starch and sucrose metabolism; Pyruvate metabolism; Propanoate metabolism; Carbon fixation by Calvin cycle
